One subsystem of EMBL GEMs Aquaspirillum serpens DSM 68, a genome-scale metabolic model of Aquaspirillum serpens DSM 68: 43 reactions and 39 genes.
The model file names no subsystems; reactions are grouped by the subsystem or pathway that their identifiers have in BiGG, VMH, KEGG or MetaCyc, so a group may be only a fragment of its pathway.

1. 2hh24dd hydratase
   H2O + 2-Hydroxyhepta-2-4-dienedioate → 2,4-Dihydroxyhept-2-enedioate  (cytosol)
   Genes: WP_022653257.1

2. 2,4-dihydroxyhept-2-ene-1,7-dioic acid aldolase, EC 4.1.2.52
   2,4-Dihydroxyhept-2-enedioate → Pyruvate + Succinic semialdehyde  (cytosol)

3. Methylisocitrate lyase, EC 4.1.3.30
   Methylisocitrate ⇌ Pyruvate + Succinate  (cytosol)
   Genes: WP_022652821.1

4. Arabinose-5-phosphate isomerase, EC 5.3.1.13
   D-Ribulose 5-phosphate ⇌ D-Arabinose 5-phosphate  (cytosol)
   Genes: WP_022652881.1

5. N-acetylmuramate 6-phosphate hydrolase, EC 4.2.1.126
   N-acetylmuramate 6-phosphate + H2O → N-Acetyl-D-glucosamine 6-phosphate + D-Lactate  (cytosol)

6. Alcohol dehydrogenase (methanol), EC 1.1.1.244
   Methanol + NAD+ ⇌ Formaldehyde + H+ + NADH  (cytosol)

7. Aldehyde dehydrogenase (propanal, NADP)
   H2O + NADP+ + Propanal → 2 H+ + NADPH + Propionate (n-C3:0)  (cytosol)
   Genes: WP_022653341.1

8. Acetate-CoA ligase (ADP-forming), EC 6.2.1.13
   ATP + CoA + Propionate (n-C3:0) → ADP + Phosphate + Propanoyl-CoA  (cytosol)
   Genes: WP_022654341.1

9. 2-methylcitrate synthase, EC 2.3.3.5
   H2O + Oxaloacetate + Propanoyl-CoA → 2-Methylcitrate + CoA + H+  (cytosol)
   Genes: WP_022652822.1

10. 2-methylcitrate dehydratase, EC 4.2.1.79
   2-Methylcitrate → Cis-2-Methylaconitate + H2O  (cytosol)

11. 2-methylisocitrate dehydratase, EC 4.2.1.99
   Cis-2-Methylaconitate + H2O ⇌ Methylisocitrate  (cytosol)
   Genes: WP_022652823.1 or WP_022653365.1

12. Phosphate acetyltransferase, EC 2.3.1.8
   Phosphate + Propanoyl-CoA → CoA + Propanoyl phosphate  (cytosol)

13. Propionate kinase, EC 2.7.2.15
   ADP + Propanoyl phosphate ⇌ ATP + Propionate (n-C3:0)  (cytosol)
   Genes: WP_022653010.1 or WP_022654203.1

14. L-fucose isomerase, EC 5.3.1.3
   D Arabinose ⇌ D-Ribulose  (cytosol)
   Genes: WP_052165441.1

15. Butyraldehyde:ferredoxin oxidoreductase
   Butanal + H2O + Ferredoxin (oxidized form 4:2) ⇌ Butyrate (n-C4:0) + 3 H+ + Ferredoxin (reduced form 4:2)  (cytosol)

16. 3-methyl-2-oxopentanoate dehydrogenase (ferredoxin)
   (S)-3-Methyl-2-oxopentanoate + CoA + Ferredoxin (oxidized form 4:2) ⇌ CO2 + H+ + 2-Methylbutanoyl-CoA + Ferredoxin (reduced form 4:2)  (cytosol)

17. 3,5-cyclic-nucleotide phosphodiesterase
   H2O + Cyclic diguanosine monophosphate → H+ + 5-Phosphoguanylyl(3->5)guanosine  (cytosol)
   Genes: WP_022652533.1 or WP_022652837.1 or WP_022653828.1 or WP_022653844.1 or WP_022654020.1 or WP_022654060.1 or WP_022654134.1 or WP_022654288.1 or WP_022654316.1 or WP_022654389.1 or WP_027405112.1 or WP_081642678.1

18. D(-)-tartrate dehydratase, EC 4.2.1.81
   D-tartrate → H2O + Oxaloacetate  (cytosol)
   Genes: WP_022654768.1

19. Formyl-CoA Transferase, EC 2.8.3.16
   Formyl-CoA + Oxalate ⇌ Formate + Oxalyl-CoA  (cytosol)
   Genes: WP_022653554.1

20. Glycerol-3-phosphate dehydrogenase (NADP), EC 1.1.1.94
   Glycerol 3-phosphate + NADP+ ⇌ Dihydroxyacetone phosphate + H+ + NADPH  (cytosol)
   Genes: WP_022653441.1

21. 3-hydroxyadipyl-CoA dehydrogenase (NAD+), EC 1.1.1.35
   (3S)-3-Hydroxyadipyl-CoA + NAD+ ⇌ H+ + NADH + 3-Oxoadipyl-CoA  (cytosol)

22. Hydroxypyruvate isomerase, EC 5.3.1.22
   Hydroxypyruvate ⇌ 2-Hydroxy-3-oxopropanoate  (cytosol)
   Genes: WP_022653596.1

23. Tartronate semialdehyde reductase, EC 1.1.1.60
   2-Hydroxy-3-oxopropanoate + H+ + NADH ⇌ (R)-Glycerate + NAD+  (cytosol)
   Genes: WP_022653433.1

24. Lactaldehyde dehydrogenase, EC 1.2.1.22
   H2O + L-Lactaldehyde + NAD+ → 2 H+ + L-Lactate + NADH  (cytosol)
   Genes: WP_022653341.1 or WP_022653480.1

25. Methylmalonyl-CoA mutase, EC 5.4.99.2
   Succinyl-CoA → (R)-Methylmalonyl-CoA  (cytosol)

26. Methylmalonyl-CoA epimerase, EC 5.1.99.1
   (R)-Methylmalonyl-CoA ⇌ (S)-Methylmalonyl-CoA  (cytosol)
   Genes: WP_027405177.1

27. Methylmalonyl-CoA decarboxylase, EC 4.1.1.9
   H+ + (S)-Methylmalonyl-CoA → CO2 + Propanoyl-CoA  (cytosol)

28. 2-oxopent-4-enoate hydratase, EC 4.2.1.80
   H2O + 2-Oxopent-4-enoate → 4-Hydroxy-2-oxopentanoate  (cytosol)
   Genes: WP_022653257.1 or WP_022653261.1

29. 4-hydroxy-2-oxopentanoate aldolase, EC 4.1.3.39
   4-Hydroxy-2-oxopentanoate → Acetaldehyde + Pyruvate  (cytosol)
   Genes: WP_022653258.1

30. Aldehyde dehydrogenase (acetaldehyde, NAD), EC 1.2.1.5
   Acetaldehyde + H2O + NAD+ → Acetate + 2 H+ + NADH  (cytosol)
   Genes: WP_022653341.1 or WP_022653480.1

31. Aldehyde dehydrogenase (acetaldehyde, NADP), EC 1.2.1.5
   Acetaldehyde + H2O + NADP+ → Acetate + 2 H+ + NADPH  (cytosol)
   Genes: WP_022653341.1

32. Phenylacetate-CoA ligase, EC 6.2.1.30
   ATP + CoA + Phenylacetic acid → AMP + Phenylacetyl-CoA + Diphosphate  (cytosol)
   Genes: WP_027405040.1

33. Phosphoglycolate phosphatase, EC 3.1.3.18
   2-Phosphoglycolate + H2O → Glycolate + Phosphate  (cytosol)
   Genes: WP_081642758.1

34. Phosphomannomutase, EC 5.4.2.8
   D-Mannose 1-phosphate ⇌ D-Mannose 6-phosphate  (cytosol)
   Genes: WP_022654487.1

35. Trehalose-phosphatase, EC 3.1.3.12
   H2O + Alpha,alpha'-Trehalose 6-phosphate → Phosphate + Trehalose  (cytosol)
   Genes: WP_022653010.1

36. Maltose trehalose isomerase, EC 5.4.99.16
   Trehalose ⇌ Maltose  (cytosol)

37. Amylomaltase (maltohexaose), EC 2.4.1.25
   Maltose + Maltohexaose → D-Glucose + Maltoheptaose  (cytosol)

38. Maltodextrin phosphorylase (maltoheptaose), EC 2.4.1.1
   Maltoheptaose + Phosphate ⇌ D-Glucose 1-phosphate + Maltohexaose  (cytosol)

39. UDPglucose 4-epimerase, EC 5.1.3.2
   UDPglucose ⇌ UDPgalactose  (cytosol)
   Genes: WP_022654032.1

40. Gamma-glutamyl-gamma aminobutyric acid dehydrogenase, EC 1.2.1.-
   Gamma-glutamyl-gamma-butyraldehyde + H2O + NADP+ ⇌ Gamma-glutamyl-gamma aminobutyric acid + 2 H+ + NADPH  (cytosol)
   Genes: WP_022653480.1

41. Gamma-glutamyl-gamma-aminobutyric acid hydrolase, EC 3.5.1.94
   Gamma-glutamyl-gamma aminobutyric acid + H2O → 4-Aminobutanoate + L-Glutamate  (cytosol)
   Genes: WP_040399195.1

42. Gamma glutamyl putrescine synthase, EC 6.3.1.11
   ATP + L-Glutamate + Putrescine → ADP + Gamma-glutamyl-putrescine + H+ + Phosphate  (cytosol)
   Genes: WP_022653476.1

43. Gamma glutamyl putrescine oxidase
   Gamma-glutamyl-putrescine + H2O + O2 → Gamma-glutamyl-gamma-butyraldehyde + Hydrogen peroxide + Ammonium  (cytosol)
   Genes: WP_022653470.1

Subsystem: Alternate Carbon Metabolism